EMBL GEMs Mycobacterium litorale F4: Anaplerotic Reactions
Organism: Mycobacterium litorale F4
8 reactions and 7 genes.
The model file names no subsystems; reactions are grouped by the subsystem or pathway that their identifiers have in BiGG, VMH, KEGG or MetaCyc, so a group may be only a fragment of its pathway.

- Isocitrate -> Glyoxylate + Succinate in the cytosol. Isocitrate lyase (EC 4.1.3.1), encoded by WP_078017790.1.
- Acetyl-CoA + Glyoxylate + H2O -> CoA + H+ + L-Malate in the cytosol. Malate synthase (EC 2.3.3.9), encoded by WP_078019337.1.
- L-Malate + NAD+ -> CO2 + NADH + Pyruvate in the cytosol. Malic enzyme (NAD) (EC 1.1.1.39), encoded by WP_078018314.1.
- L-Malate + NADP+ -> CO2 + NADPH + Pyruvate in the cytosol. Malic enzyme (NADP) (EC 1.1.1.40), encoded by WP_078018314.1.
- H2O + Diphosphate -> H+ + 2 Phosphate in the cytosol. Inorganic diphosphatase (EC 3.6.1.1), encoded by WP_078021168.1 or WP_078022231.1.
- H2O + Inorganic triphosphate -> H+ + Phosphate + Diphosphate in the cytosol. Inorganic triphosphatase (EC 3.6.1.25), encoded by WP_078022231.1.
- CO2 + H2O + Phosphoenolpyruvate -> H+ + Oxaloacetate + Phosphate in the cytosol. Phosphoenolpyruvate carboxylase (EC 4.1.1.31), encoded by WP_078019656.1.
- ATP + Oxaloacetate -> ADP + CO2 + Phosphoenolpyruvate in the cytosol. Phosphoenolpyruvate carboxykinase (EC 4.1.1.49), encoded by WP_078017397.1.